# Fosl2
Organism: Rattus norvegicus (translated from human by orthology)
Identifier: P51145
Protein name: Fos-related antigen 2

Regulation collected from pathway and interaction resources:
Phosphorylation at Ser200 by Mapk1 [PhosphoSite]
Phosphorylation at Ser320 by Mapk3 [PhosphoSite]; Mapk1 [PhosphoSite]
Phosphorylation at Thr322 by Mapk3 [PhosphoSite]; Mapk1 [PhosphoSite]